Organism: Coffea canephora. Proteins placed by automatic annotation (unreviewed entries).

Member: peptidylprolyl isomerase (EC 5.2.1.8). Genes: GSCOC_T00040044001 (A0A068U4R9)
  [protein]-peptidylproline (omega=180) = [protein]-peptidylproline (omega=0) [RHEA:16237]
Other members. Genes: GSCOC_T00014278001 (A0A068TL50), GSCOC_T00014331001 (A0A068TL85), GSCOC_T00014344001 (A0A068TL94), GSCOC_T00014028001 (A0A068TLK9), GSCOC_T00014785001 (A0A068TM79), GSCOC_T00014322001 (A0A068TM86), GSCOC_T00014453001 (A0A068TMQ2), GSCOC_T00014547001 (A0A068TMV5), GSCOC_T00014735001 (A0A068TN63), GSCOC_T00014749001 (A0A068TN72), GSCOC_T00014784001 (A0A068TNA0), GSCOC_T00021707001 (A0A068TNL2), GSCOC_T00021686001 (A0A068TQZ8), GSCOC_T00022085001 (A0A068TRW7), GSCOC_T00022169001 (A0A068TS49), GSCOC_T00026415001 (A0A068TSU5), GSCOC_T00026184001 (A0A068TT63), GSCOC_T00029349001 (A0A068TTU3), GSCOC_T00029364001 (A0A068TUL9), GSCOC_T00029862001 (A0A068TUU8), GSCOC_T00029469001 (A0A068TUZ6), GSCOC_T00029911001 (A0A068TVY7), GSCOC_T00032041001 (A0A068TW10), GSCOC_T00032450001 (A0A068TW11), GSCOC_T00029175001 (A0A068TW17), GSCOC_T00029490001 (A0A068TWR8), GSCOC_T00034442001 (A0A068TXD0), GSCOC_T00034635001 (A0A068TYJ7), GSCOC_T00036507001 (A0A068TYS4), GSCOC_T00036782001 (A0A068TZE1), GSCOC_T00032823001 (A0A068TZI1), GSCOC_T00036665001 (A0A068TZT8), GSCOC_T00034395001 (A0A068TZZ5), GSCOC_T00039459001 (A0A068U0U9), GSCOC_T00039504001 (A0A068U132), GSCOC_T00037214001 (A0A068U1F9), GSCOC_T00039780001 (A0A068U1L7), GSCOC_T00036607001 (A0A068U1N3), GSCOC_T00040010001 (A0A068U210), GSCOC_T00040040001 (A0A068U252), GSCOC_T00039808001 (A0A068U276), GSCOC_T00040195001 (A0A068U2L4), GSCOC_T00039797001 (A0A068U2M3), GSCOC_T00040028001 (A0A068U2R2), GSCOC_T00039981001 (A0A068U319), GSCOC_T00041456001 (A0A068U359), GSCOC_T00039630001 (A0A068U3U3), GSCOC_T00041497001 (A0A068U3W6), GSCOC_T00041601001 (A0A068U475), GSCOC_T00041627001 (A0A068U4R0), GSCOC_T00041841001 (A0A068U4T1), GSCOC_T00016227001 (A0A068U5K8), GSCOC_T00015936001 (A0A068U5T2), GSCOC_T00016563001 (A0A068U652), GSCOC_T00016617001 (A0A068U6E1), GSCOC_T00016451001 (A0A068U6X1), GSCOC_T00017583001 (A0A068U7L2), GSCOC_T00018735001 (A0A068U8A2), GSCOC_T00018756001 (A0A068U8B3), GSCOC_T00016371001 (A0A068U8D5), GSCOC_T00016450001 (A0A068U8K0), GSCOC_T00017980001 (A0A068U8N4), GSCOC_T00018845001 (A0A068U918), GSCOC_T00017472001 (A0A068U975), GSCOC_T00019981001 (A0A068U9T5), GSCOC_T00020134001 (A0A068UAA2), GSCOC_T00020791001 (A0A068UAP4), GSCOC_T00020638001 (A0A068UB82), GSCOC_T00019819001 (A0A068UBC5), GSCOC_T00020129001 (A0A068UC29), GSCOC_T00021226001 (A0A068UCH8), GSCOC_T00020379001 (A0A068UCJ8), GSCOC_T00023230001 (A0A068UCW7), GSCOC_T00023539001 (A0A068UDI5), GSCOC_T00023520001 (A0A068UDP7), GSCOC_T00023540001 (A0A068UDR2), GSCOC_T00024072001 (A0A068UES1), GSCOC_T00024518001 (A0A068UFQ6), GSCOC_T00024644001 (A0A068UFY9), GSCOC_T00024864001 (A0A068UG73), GSCOC_T00024500001 (A0A068UGG2), GSCOC_T00024879001 (A0A068UH41), GSCOC_T00025292001 (A0A068UHB0), GSCOC_T00025021001 (A0A068UHN3), GSCOC_T00026941001 (A0A068UIC8), GSCOC_T00027716001 (A0A068UJG4), GSCOC_T00027677001 (A0A068UK33), GSCOC_T00028061001 (A0A068UKC5), GSCOC_T00027910001 (A0A068UKI3), GSCOC_T00028227001 (A0A068UKQ0), GSCOC_T00028062001 (A0A068UKT9), GSCOC_T00028110001 (A0A068UKX4), GSCOC_T00028219001 (A0A068UL56), GSCOC_T00027240001 (A0A068ULA9), GSCOC_T00028635001 (A0A068UM57), GSCOC_T00028656001 (A0A068UM68), GSCOC_T00027906001 (A0A068UMG7), GSCOC_T00030163001 (A0A068UMI7), GSCOC_T00028432001 (A0A068UNP6), GSCOC_T00028473001 (A0A068UNR7), GSCOC_T00030791001 (A0A068UP17), GSCOC_T00028839001 (A0A068UPA5), GSCOC_T00030779001 (A0A068UPD8), GSCOC_T00031363001 (A0A068UPX8), GSCOC_T00030307001 (A0A068UQF3), GSCOC_T00031311001 (A0A068UQH0), GSCOC_T00031361001 (A0A068UQQ9), GSCOC_T00031438001 (A0A068UQU8), GSCOC_T00033502001 (A0A068US10), GSCOC_T00031360001 (A0A068USI6), GSCOC_T00031439001 (A0A068USR8), GSCOC_T00031532001 (A0A068UT05), GSCOC_T00034261001 (A0A068UTN5), GSCOC_T00033075001 (A0A068UTW3), GSCOC_T00035429001 (A0A068UU25), GSCOC_T00035105001 (A0A068UUA8), GSCOC_T00035593001 (A0A068UUL1), GSCOC_T00035622001 (A0A068UX84), GSCOC_T00037831001 (A0A068UXB6), GSCOC_T00037893001 (A0A068UXF1), GSCOC_T00037794001 (A0A068UXL1), GSCOC_T00038222001 (A0A068UXR5), GSCOC_T00038100001 (A0A068UYD1), GSCOC_T00037434001 (A0A068UYT1), GSCOC_T00038988001 (A0A068UZ99), GSCOC_T00039043001 (A0A068UZD7), GSCOC_T00038745001 (A0A068UZR4), GSCOC_T00041080001 (A0A068V189), GSCOC_T00039144001 (A0A068V260), GSCOC_T00039150001 (A0A068V266), GSCOC_T00041168001 (A0A068V268), GSCOC_T00042231001 (A0A068V2J7), GSCOC_T00042998001 (A0A068V483), GSCOC_T00015443001 (A0A068V4G7), GSCOC_T00016764001 (A0A068V5C6), GSCOC_T00018267001 (A0A068V6J9), GSCOC_T00018222001 (A0A068V6T8), GSCOC_T00019257001 (A0A068V7N3), GSCOC_T00019271001 (A0A068V8A6), GSCOC_T00019273001 (A0A068V8G1), GSCOC_T00017351001 (A0A068V8K3), GSCOC_T00018017001 (A0A068V8M3), GSCOC_T00005137001 (A0A068VAL8), GSCOC_T00013204001 (A0A068VAP9), GSCOC_T00019272001 (A0A068VAT5), GSCOC_T00019446001 (A0A068VB23), GSCOC_T00004297001 (A0A068VBC2), GSCOC_T00013207001 (A0A068VDB0), GSCOC_T00003258001 (A0A068VDL8), GSCOC_T00001648001 (A0A068VEA3), GSCOC_T00009319001 (A0A068VER2), GSCOC_T00006611001 (A0A068VF05), GSCOC_T00011999001 (A0A068VF12), GSCOC_T00010856001 (A0A068VF70), GSCOC_T00002321001 (A0A068VFF5), GSCOC_T00007305001 (A0A068VIB8), GSCOC_T00001081001 (A0A068VKB6), GSCOC_T00005619001 (A0A068VKT3), GSCOC_T00003346001 (A0A068VLN7), GSCOC_T00012255001 (A0A068VLS9), GSCOC_T00010954001 (A0A068VLU9), GSCOC_T00013392001 (A0A068VMD7)

Pathway: protein ubiquitination (protein modification) in Coffea canephora.
